L-arginine biosynthesis in Tepidimonas thermarum

Class: Amino-acid biosynthesis. Proteins placed by automatic annotation (unreviewed entries).

Sub-pathway: N(2)-acetyl-L-ornithine from L-glutamate
Step 1 of 4: amino-acid N-acetyltransferase (EC 2.3.1.1). Genes: argA (Tther_01649, A0A554WZV7)
  L-glutamate + acetyl-CoA = N-acetyl-L-glutamate + CoA + H(+) [RHEA:24292]
Step 1 of 4: amino-acid N-acetyltransferase (EC 2.3.1.1); glutamate N-acetyltransferase (EC 2.3.1.35). Genes: argJ (Tther_01081, A0A554X319)
  L-glutamate + acetyl-CoA = N-acetyl-L-glutamate + CoA + H(+) [RHEA:24292]
  N(2)-acetyl-L-ornithine + L-glutamate = N-acetyl-L-glutamate + L-ornithine [RHEA:15349]
Step 2 of 4: acetylglutamate kinase (EC 2.7.2.8). Genes: argB (Tther_01859, A0A554WZ00)
  N-acetyl-L-glutamate + ATP = N-acetyl-L-glutamyl 5-phosphate + ADP [RHEA:14629]
Step 3 of 4: N-acetyl-gamma-glutamyl-phosphate reductase (EC 1.2.1.38). Genes: argC (Tther_00818, A0A554X4G7)
  N-acetyl-L-glutamate 5-semialdehyde + phosphate + NADP(+) = N-acetyl-L-glutamyl 5-phosphate + NADPH + H(+) [RHEA:21588]
Step 4 of 4: acetylornithine transaminase (EC 2.6.1.11). Genes: argD (Tther_01201, A0A554X295)
  N(2)-acetyl-L-ornithine + 2-oxoglutarate = N-acetyl-L-glutamate 5-semialdehyde + L-glutamate [RHEA:18049]

Sub-pathway: carbamoyl phosphate from bicarbonate
Step 1 of 1: carbamoyl-phosphate synthase (glutamine-hydrolyzing) (EC 6.3.5.5). Genes: carA (Tther_00091, A0A554X8Z2)
  hydrogencarbonate + L-glutamine + 2 ATP + H2O = carbamoyl phosphate + L-glutamate + 2 ADP + phosphate + 2 H(+) [RHEA:18633]
  L-glutamine + H2O = L-glutamate + NH4(+) [RHEA:15889]
Step 1 of 1: carbamoyl-phosphate synthase (glutamine-hydrolyzing) (EC 6.3.5.5); carbamoyl-phosphate synthase (ammonia) (EC 6.3.4.16). Genes: carB (Tther_00090, A0A554X908)
  hydrogencarbonate + L-glutamine + 2 ATP + H2O = carbamoyl phosphate + L-glutamate + 2 ADP + phosphate + 2 H(+) [RHEA:18633]
  hydrogencarbonate + NH4(+) + 2 ATP = carbamoyl phosphate + 2 ADP + phosphate + 2 H(+) [RHEA:18029]

Sub-pathway: L-arginine from L-ornithine and carbamoyl phosphate
Step 1 of 3: ornithine carbamoyltransferase (EC 2.1.3.3). Genes: argF (Tther_01200, A0A554X268)
  carbamoyl phosphate + L-ornithine = L-citrulline + phosphate + H(+) [RHEA:19513]
Step 2 of 3: argininosuccinate synthase (EC 6.3.4.5). Genes: argG (Tther_00576, A0A554X637)
  L-citrulline + L-aspartate + ATP = 2-(N(omega)-L-arginino)succinate + AMP + diphosphate + H(+) [RHEA:10932]
Step 3 of 3: argininosuccinate lyase (EC 4.3.2.1). Genes: argH (Tther_01531, A0A554X0I3)
  2-(N(omega)-L-arginino)succinate = fumarate + L-arginine [RHEA:24020]
